Pyridoxal 5'-phosphate salvage in Candidatus Symbiobacter mobilis CR

Class: Cofactor metabolism. Proteins placed by automatic annotation (unreviewed entries).

Sub-pathway: pyridoxal 5'-phosphate from pyridoxine 5'-phosphate
Step 1 of 1: pyridoxal 5'-phosphate synthase (EC 1.4.3.5). Genes: pdxH (Cenrod_2515, U5NEI9)
  pyridoxine 5'-phosphate + O2 = pyridoxal 5'-phosphate + H2O2 [RHEA:15149]
  pyridoxamine 5'-phosphate + O2 + H2O = pyridoxal 5'-phosphate + H2O2 + NH4(+) [RHEA:15817]
